Gut microbiome atlas model msp_1000: Galactose metabolism
Organism: unclassified Barnesiellaceae (metagenomic species pangenome msp_1000)
6 reactions.
The model file names no subsystems; reactions are grouped by the subsystem or pathway that their identifiers have in BiGG, VMH, KEGG or MetaCyc, so a group may be only a fragment of its pathway.

1. UDPglucose 4-epimerase, EC 5.1.3.2
   UDP-glucose <-> UDP-galactose  (cytosol)

2. alpha-D-Glucoside glucohydrolase, EC 3.2.1.20, 3.2.1.26, 3.2.1.48
   H2O + Sucrose -> D-Glucose + D-Fructose  (cytosol)

3. ATP:D-tagatose-6-phosphate 1-phosphotransferase, EC 2.7.1.11, 2.7.1.144, 2.7.1.145, 2.7.1.56
   ATP + D-Tagatose 6-phosphate -> ADP + D-Tagatose 1,6-biphosphate  (cytosol)

4. ITP:D-Tagatose 6-phosphate 1-phosphotransferase, EC 2.7.1.11
   ITP + D-Tagatose 6-phosphate <-> IDP + D-Tagatose 1,6-biphosphate  (cytosol)

5. CTP:D-Tagatose 6-phosphate 1-phosphotransferase, EC 2.7.1.11
   CTP + D-Tagatose 6-phosphate -> CDP + D-Tagatose 1,6-biphosphate  (cytosol)

6. UTP:D-Tagatose 6-phosphate 1-phosphotransferase, EC 2.7.1.11
   UTP + D-Tagatose 6-phosphate -> UDP + D-Tagatose 1,6-biphosphate  (cytosol)